Organism: Arabidopsis thaliana
Source: MapMan bin assignment (PLAZA 5.0)

Genes assigned to this bin (1):
- CHIP (carboxyl terminus of HSC70-interacting protein)

MapMan bin: Protein homeostasis > ubiquitin-proteasome system > ubiquitin-fold protein conjugation > ubiquitin conjugation (ubiquitylation) > ubiquitin-ligase E3 activities > U-Box E3 ligase activities > bifunctional co-chaperone and E3 ubiquitin ligase (CHIP)
Identifier: 19.2.2.1.4.2.3
Parent bin: Protein homeostasis > ubiquitin-proteasome system > ubiquitin-fold protein conjugation > ubiquitin conjugation (ubiquitylation) > ubiquitin-ligase E3 activities > U-Box E3 ligase activities
